Solute transport > channels > anion channel (SLAC)
Daucus carota, MapMan bin assignment (PLAZA 5.0)

Identifier: 24.3.10
Parent bin: Solute transport > channels

Genes assigned to this bin (8):
- DCAR_028190
- DCAR_012940
- DCAR_000882
- DCAR_004227
- DCAR_008164
- DCAR_012941
- DCAR_008900
- DCAR_020291
